Molybdopterin biosynthesis in Burkholderia lata

Class: Cofactor biosynthesis. Proteins placed by automatic annotation (unreviewed entries).

Member: molybdopterin synthase (EC 2.8.1.12). Genes: Bcep18194_A5151 (Q39FM1), Bcep18194_C6964 (Q39NF6)
  2 [molybdopterin-synthase sulfur-carrier protein]-C-terminal-Gly-aminoethanethioate + cyclic pyranopterin phosphate + H2O = molybdopterin + 2 [molybdopterin-synthase sulfur-carrier protein]-C-terminal Gly-Gly + 2 H(+) [RHEA:26333]
Member: molybdopterin adenylyltransferase (EC 2.7.7.75). Genes: Bcep18194_A4193 (Q39IC6)
  molybdopterin + ATP + H(+) = adenylyl-molybdopterin + diphosphate [RHEA:31331]
Member: molybdopterin molybdotransferase (EC 2.10.1.1). Genes: Bcep18194_A5153 (Q39FL9), Bcep18194_A4220 (Q39I99), Bcep18194_C6966 (Q39NF4)
  adenylyl-molybdopterin + molybdate = Mo-molybdopterin + AMP + H(+) [RHEA:35047]
Member: GTP 3',8-cyclase (EC 4.1.99.22). Genes: moaA (Bcep18194_A4222, Q39I97), moaA (Bcep18194_C6965, Q39NF5)
  GTP + AH2 + S-adenosyl-L-methionine = (8S)-3',8-cyclo-7,8-dihydroguanosine 5'-triphosphate + 5'-deoxyadenosine + L-methionine + A + H(+) [RHEA:49576]
